IMP biosynthesis via de novo pathway in Aedoeadaptatus coxii

Class: Purine metabolism. Proteins placed by automatic annotation (unreviewed entries).

Sub-pathway: IMP from 5-formamido-1-(5-phospho-D-ribosyl)imidazole-4-carboxamide
Step 1 of 1: IMP cyclohydrolase (EC 3.5.4.10); phosphoribosylaminoimidazolecarboxamide formyltransferase (EC 2.1.2.3). Genes: purH (HMPREF1863_00950, A0A134AGP5)
  IMP + H2O = 5-formamido-1-(5-phospho-D-ribosyl)imidazole-4-carboxamide [RHEA:18445]
  (6R)-10-formyltetrahydrofolate + 5-amino-1-(5-phospho-beta-D-ribosyl)imidazole-4-carboxamide = 5-formamido-1-(5-phospho-D-ribosyl)imidazole-4-carboxamide + (6S)-5,6,7,8-tetrahydrofolate [RHEA:22192]

Sub-pathway: N(1)-(5-phospho-D-ribosyl)glycinamide from 5-phospho-alpha-D-ribose 1-diphosphate
Step 1 of 2: amidophosphoribosyltransferase (EC 2.4.2.14). Genes: purF (HMPREF1863_00953, A0A134AGS9)
  5-phospho-beta-D-ribosylamine + L-glutamate + diphosphate = 5-phospho-alpha-D-ribose 1-diphosphate + L-glutamine + H2O [RHEA:14905]
Step 2 of 2: phosphoribosylamine--glycine ligase (EC 6.3.4.13). Genes: purD (HMPREF1863_00949, A0A134AGQ2)
  5-phospho-beta-D-ribosylamine + glycine + ATP = N(1)-(5-phospho-beta-D-ribosyl)glycinamide + ADP + phosphate + H(+) [RHEA:17453]

Sub-pathway: N(2)-formyl-N(1)-(5-phospho-D-ribosyl)glycinamide from N(1)-(5-phospho-D-ribosyl)glycinamide (10-formyl THF route)
Step 1 of 1: phosphoribosylglycinamide formyltransferase 1 (EC 2.1.2.2). Genes: purN (HMPREF1863_00951, A0A134AGS2)
  N(1)-(5-phospho-beta-D-ribosyl)glycinamide + (6R)-10-formyltetrahydrofolate = N(2)-formyl-N(1)-(5-phospho-beta-D-ribosyl)glycinamide + (6S)-5,6,7,8-tetrahydrofolate + H(+) [RHEA:15053]

Sub-pathway: 5-amino-1-(5-phospho-D-ribosyl)imidazole from N(2)-formyl-N(1)-(5-phospho-D-ribosyl)glycinamide
Step 2 of 2: phosphoribosylformylglycinamidine cyclo-ligase (EC 6.3.3.1). Genes: purM (HMPREF1863_00952, A0A134AH98)
  2-formamido-N(1)-(5-O-phospho-beta-D-ribosyl)acetamidine + ATP = 5-amino-1-(5-phospho-beta-D-ribosyl)imidazole + ADP + phosphate + H(+) [RHEA:23032]

Sub-pathway: 5-amino-1-(5-phospho-D-ribosyl)imidazole-4-carboxylate from 5-amino-1-(5-phospho-D-ribosyl)imidazole (N5-CAIR route)
Step 2 of 2: 5-(carboxyamino)imidazole ribonucleotide mutase (EC 5.4.99.18). Genes: purE (HMPREF1863_01631, A0A134ABN2)
  5-carboxyamino-1-(5-phospho-D-ribosyl)imidazole + H(+) = 5-amino-1-(5-phospho-D-ribosyl)imidazole-4-carboxylate [RHEA:13193]

Sub-pathway: 5-amino-1-(5-phospho-D-ribosyl)imidazole-4-carboxamide from 5-amino-1-(5-phospho-D-ribosyl)imidazole-4-carboxylate
Step 1 of 2: phosphoribosylaminoimidazolesuccinocarboxamide synthase (EC 6.3.2.6). Genes: purC (HMPREF1863_00877, A0A134AGP7)
  5-amino-1-(5-phospho-D-ribosyl)imidazole-4-carboxylate + L-aspartate + ATP = (2S)-2-[5-amino-1-(5-phospho-beta-D-ribosyl)imidazole-4-carboxamido]succinate + ADP + phosphate + 2 H(+) [RHEA:22628]
